NAD biosynthesis in Brevefilum fermentans

Genome GCF_900184705.1 (Chloroflexota); 4 of 9 orthologous groups present.

- PncB, Nicotinate phosphoribosyltransferase (COG1488; EC 6.3.4.21): CFX1CAM_RS03530 (WP_087861686.1, 514 aa)
  5-phospho-alpha-D-ribose 1-diphosphate + nicotinate + ATP + H2O = nicotinate beta-D-ribonucleotide + ADP + phosphate + diphosphate
- NadD, Nicotinate mononucleotide adenylyltransferase (COG1057; EC 2.7.7.18): CFX1CAM_RS08665 (WP_087862640.1, 205 aa)
  nicotinate beta-D-ribonucleotide + ATP + H(+) = deamido-NAD(+) + diphosphate
- NadE, NAD+ synthase (COG0171; EC 6.3.1.5): CFX1CAM_RS10895 (WP_087863087.1, 275 aa)
  deamido-NAD(+) + NH4(+) + ATP = AMP + diphosphate + NAD(+) + H(+)
- PncC, Nicotinamide mononucleotide deamidase (COG1546; EC 3.5.1.42): CFX1CAM_RS03680 (WP_157891676.1, 163 aa)
  beta-nicotinamide D-ribonucleotide + H2O = nicotinate beta-D-ribonucleotide + NH4(+)
Not found in this genome: NadB (COG0029), NadA (COG0379), NadC (COG0157), NadR (COG1056), NadR3 (COG3172)
